Photosynthesis > CAM/C4 photosynthesis > phosphoenolpyruvate (PEP) carboxylase activity > PEP carboxylase
Salvia bowleyana, MapMan bin assignment (PLAZA 5.0)

Identifier: 1.4.1.1
Parent bin: Photosynthesis > CAM/C4 photosynthesis > phosphoenolpyruvate (PEP) carboxylase activity

Genes assigned to this bin (5):
- SalBow7G0668
- SalBow7G1446
- SalBow8G0667
- SalBow8G2675
- SalBow8G5204
